EMBL GEMs Micromonospora pattaloongensis DSM 45245: Membrane bioenergetics
Organism: Micromonospora pattaloongensis DSM 45245
3 reactions and 1 gene.
The model file names no subsystems; reactions are grouped by the subsystem or pathway that their identifiers have in BiGG, VMH, KEGG or MetaCyc, so a group may be only a fragment of its pathway.

1. FMN reductase  NADPH dependent
   FMN + H+ + NADPH => NADP+ + Flavin mononucleotide reduced  (cytosol)

2. NADH dehydrogenase  Menaquinone 7  no proton
   H+ + NADH + Menaquinone 7 => NAD+ + Menaquinol 7  (cytosol)
   Genes: WP_091549869.1

3. Nitrate reductase
   2 H+ [cytosol] + Nitrate [cytosol] + Menaquinol 7 [cytosol] => H2O [cytosol] + Nitrite [cytosol] + 2 H+ [extracellular space] + Menaquinone 7 [cytosol]